A KEGG organism pathway
Organism: Lacibacter sediminis (Prokaryotes > Bacteria > Bacteroidota > Lacibacter)
Projected from a reference pathway through KEGG orthologs, so not all of it need apply to this organism.

## Reaction sequence 1 (genes listed for only part of it)
1. L-Glutamate => N-Acetyl-L-glutamate. Reaction R00259. No gene is listed for this step.
2. N-Acetyl-L-glutamate => N-Acetyl-L-glutamate 5-phosphate. ATP + N-Acetyl-L-glutamate <=> ADP + N-Acetyl-L-glutamate 5-phosphate (R02649, EC 2.7.2.8). Catalysed by acetylglutamate kinase: argB (H4075_21465).
3. N-Acetyl-L-glutamate 5-phosphate => N-Acetyl-L-glutamate 5-semialdehyde. N-Acetyl-L-glutamate 5-semialdehyde + Orthophosphate + NADP+ <=> N-Acetyl-L-glutamate 5-phosphate + NADPH + H+ (R03443, EC 1.2.1.38). Catalysed by N-acetyl-gamma-glutamyl-phosphate reductase: H4075_21485.
4. N-Acetyl-L-glutamate 5-semialdehyde => N-Acetylornithine. N-Acetylornithine + 2-Oxoglutarate <=> N-Acetyl-L-glutamate 5-semialdehyde + L-Glutamate (R02283, EC 2.6.1.11). Catalysed by acetylornithine/N-succinyldiaminopimelate aminotransferase: H4075_21475.
5. N-Acetylornithine + Carbamoyl phosphate => N-Acetyl-L-citrulline. Reaction R07245. No gene is listed for this step.
6. N-Acetyl-L-citrulline => L-Citrulline. N-Acetyl-L-citrulline + H2O <=> Acetate + L-Citrulline (R09107, EC 3.5.1.16). Catalysed by acetylornithine deacetylase: H4075_21460.
7. L-Citrulline + L-Aspartate => N-(L-Arginino)succinate. ATP + L-Citrulline + L-Aspartate <=> AMP + Diphosphate + N-(L-Arginino)succinate (R01954, EC 6.3.4.5). Catalysed by argininosuccinate synthase: argG (H4075_21490).
8. N-(L-Arginino)succinate => L-Arginine + Fumarate. N-(L-Arginino)succinate <=> Fumarate + L-Arginine (R01086, EC 4.3.2.1). Catalysed by argininosuccinate lyase: argH (H4075_21455).

## Reaction sequence 2 (genes listed for only part of it)
1. Ammonia => L-Glutamine. ATP + L-Glutamate + Ammonia <=> ADP + Orthophosphate + L-Glutamine (R00253, EC 6.3.1.2). Catalysed by glutamine synthetase: H4075_00335, H4075_14460, H4075_14465.
2. L-Glutamine => Carbamoyl phosphate. 2 ATP + L-Glutamine + HCO3- + H2O <=> 2 ADP + Orthophosphate + L-Glutamate + Carbamoyl phosphate (R00575, EC 6.3.5.5). Catalysed by carbamoyl-phosphate synthase large subunit: carB (H4075_17505), H4075_17545; carbamoyl-phosphate synthase small subunit: carA (H4075_04630).
3. Carbamoyl phosphate => L-Citrulline. Reaction R01398. No gene is listed for this step.
4. L-Citrulline => N-(L-Arginino)succinate. Reaction R01954 (argG), as in step 7 of reaction sequence 1.
5. N-(L-Arginino)succinate => L-Arginine. Reaction R01086 (argH), as in step 8 of reaction sequence 1.
6. L-Arginine => CO2 + Ammonia. Reaction R13308. No gene is listed for this step.

## Further reactions
  N-Acetylornithine => L-Ornithine. N-Acetylornithine + H2O <=> Acetate + L-Ornithine (R00669, EC 3.5.1.16). Catalysed by acetylornithine deacetylase: H4075_21460.
  L-Glutamate <=> Ammonia. L-Glutamate + NAD+ + H2O <=> 2-Oxoglutarate + Ammonia + NADH + H+ (R00243, EC 1.4.1.3). Catalysed by glutamate dehydrogenase (NAD(P)+): H4075_06245.
  L-Glutamate <=> Ammonia. L-Glutamate + NADP+ + H2O <=> 2-Oxoglutarate + Ammonia + NADPH + H+ (R00248, EC 1.4.1.3). Catalysed by glutamate dehydrogenase (NAD(P)+): H4075_06245.
  L-Arginine <=> L-Citrulline. L-Arginine + H2O <=> L-Citrulline + Ammonia (R00552, EC 3.5.3.6). Catalysed by arginine deiminase: H4075_09130.
  L-Glutamine => Ammonia. L-Glutamine + H2O <=> L-Glutamate + Ammonia (R00256, EC 3.5.1.2, 6.3.5.5). Catalysed by carbamoyl-phosphate synthase large subunit: carB, H4075_17545; carbamoyl-phosphate synthase small subunit: carA; phosphoribosylformylglycinamidine synthase subunit PurQ / glutaminase: purQ (H4075_05390).
  2-Oxoglutarate => L-Glutamate. L-Aspartate + 2-Oxoglutarate <=> Oxaloacetate + L-Glutamate (R00355, EC 2.6.1.1). Catalysed by aspartate aminotransferase: H4075_12140, H4075_14640, H4075_21535.

Name of this pathway: Arginine biosynthesis - Lacibacter sediminis
KEGG pathway lacs00220
Class: Metabolism > Amino acid metabolism
